Novobiocin biosynthesis in Debaryomyces hansenii (strain ATCC 36239 / CBS 767 / JCM 1990 / NBRC 0083 / IGC 2968)
Subsystem of Path2Models BMID000000141580, a genome-scale metabolic model of Debaryomyces hansenii (strain ATCC 36239 / CBS 767 / JCM 1990 / NBRC 0083 / IGC 2968). It holds 2 reactions and 7 genes.
The model assigns no subsystems; reactions are grouped by the KEGG pathway of their KEGG reaction, so a group may be only a fragment of its pathway. Arrows are two-way because the pipeline did not curate directions.

1. L-tyrosine:2-oxoglutarate aminotransferase, EC 2.6.1.1, 2.6.1.5, 2.6.1.57, 2.6.1.9
   2-oxoglutarate + L-tyrosine zwitterion ⇌ 3-(4-hydroxyphenyl)pyruvate + L-glutamate  (intracellular)
   Genes: ARO8 or AAT22 or AAT1 or AAT21 or HIS5

2. Prephenate:NAD+ oxidoreductase(decarboxylating), EC 1.3.1.12, 1.3.1.43, 1.3.1.52
   prephenate + NAD(+) ⇌ NADH(2-) + CO(2) + 3-(4-hydroxyphenyl)pyruvate  (intracellular)
   Genes: TYR1 or DEHA2D17402g

Genes: ARO8, AAT22, AAT1, AAT21, HIS5, TYR1, DEHA2D17402g